Organism: Thiohalomonas denitrificans. Proteins placed by automatic annotation (unreviewed entries).

Member: pyruvate, water dikinase (EC 2.7.9.2). Genes: SAMN03097708_00061 (A0A1G5PI38), SAMN03097708_01152 (A0A1G5Q139)
  pyruvate + ATP + H2O = phosphoenolpyruvate + AMP + phosphate + 2 H(+) [RHEA:11364]
Member: glucose-6-phosphate isomerase (EC 5.3.1.9). Genes: pgi (SAMN03097708_01088, A0A1G5Q0H1)
  alpha-D-glucose 6-phosphate = beta-D-fructose 6-phosphate [RHEA:11816]
Member: triose-phosphate isomerase (EC 5.3.1.1). Genes: tpiA (SAMN03097708_00171, A0A1G5PIY4)
  D-glyceraldehyde 3-phosphate = dihydroxyacetone phosphate [RHEA:18585]

Pathway: gluconeogenesis (carbohydrate biosynthesis) in Thiohalomonas denitrificans.
